Cysteine biosynthesis in Sulfuriferula AH1

Genome GCF_002162035.1 (Betaproteobacteria); 6 of 8 orthologous groups present.

- CysN, Sulfate adenylyltransferase large subunit (COG2895; EC 2.7.7.4): CAP31_RS04450 (WP_087446435.1, 634 aa), CAP31_RS08880 (WP_087447207.1, 437 aa)
  sulfate + ATP + H(+) = adenosine 5'-phosphosulfate + diphosphate
- CysC, Adenylylsulfate kinase (COG0529; EC 2.7.1.25): CAP31_RS04450 (WP_087446435.1, 634 aa)
  adenosine 5'-phosphosulfate + ATP = 3'-phosphoadenylyl sulfate + ADP + H(+)
- CysH, Phosphoadenylyl sulfate (PAPS) reductase (COG0175; EC 1.8.4.8): CAP31_RS04445 (WP_223247415.1, 320 aa), CAP31_RS08885 (WP_087447208.1, 301 aa), CAP31_RS08890 (WP_087447209.1, 243 aa)
  [thioredoxin]-disulfide + sulfite + adenosine 3',5'-bisphosphate + 2 H(+) = [thioredoxin]-dithiol + 3'-phosphoadenylyl sulfate
- CysI, Sulfite reductase beta subunit (hemoprotein) (COG0155; EC 1.8.1.2): CAP31_RS08895 (WP_087447210.1, 775 aa)
  hydrogen sulfide + 3 NADP(+) + 3 H2O = sulfite + 3 NADPH + 4 H(+)
- CysE, Serine acetyltransferase (COG1045; EC 2.3.1.30): CAP31_RS00230 (WP_223247442.1, 248 aa), CAP31_RS08740 (WP_087448330.1, 250 aa), CAP31_RS13130 (WP_223247285.1, 191 aa)
  L-serine + acetyl-CoA = O-acetyl-L-serine + CoA
- CysK, Cysteine synthase (COG0031; EC 2.5.1.47): CAP31_RS07825 (WP_087448314.1, 295 aa)
  O-acetyl-L-serine + hydrogen sulfide = L-cysteine + acetate
Not found in this genome: MET3 (COG2046), CysJ (COG0369)
